Pathway: Arginine biosynthesis - Borrelia maritima
KEGG pathway bmat00220
Organism: Borrelia maritima (Prokaryotes > Bacteria > Spirochaetota > Borreliella)
Projected from a reference pathway through KEGG orthologs, so not all of it need apply to this organism.
Only part of this genome's gene assignments is listed here.
Class: Metabolism > Amino acid metabolism

Reactions
Carbamoyl phosphate => L-Citrulline. Carbamoyl phosphate + L-Ornithine <=> Orthophosphate + L-Citrulline (R01398, EC 2.1.3.3). Catalysed by ornithine carbamoyltransferase: argF (DB723_04250).
L-Arginine <=> L-Citrulline. L-Arginine + H2O <=> L-Citrulline + Ammonia (R00552, EC 3.5.3.6). Catalysed by arginine deiminase: arcA (DB723_04245).
